Organism: Candidatus Atelocyanobacterium thalassa isolate ALOHA. Proteins placed by automatic annotation (unreviewed entries).

Sub-pathway: D-ribose 5-phosphate from D-ribulose 5-phosphate (non-oxidative stage)
Step 1 of 1: ribose-5-phosphate isomerase (EC 5.3.1.6). Genes: rpiA (UCYN_09750, D3EQA2)
  aldehydo-D-ribose 5-phosphate = D-ribulose 5-phosphate [RHEA:14657]

Sub-pathway: D-glyceraldehyde 3-phosphate and beta-D-fructose 6-phosphate from D-ribose 5-phosphate and D-xylulose 5-phosphate (non-oxidative stage)
Step 2 of 3: transaldolase (EC 2.2.1.2). Genes: tal (UCYN_02110, D3ENB0)
  D-sedoheptulose 7-phosphate + D-glyceraldehyde 3-phosphate = D-erythrose 4-phosphate + beta-D-fructose 6-phosphate [RHEA:17053]

Sub-pathway: D-ribulose 5-phosphate from D-glucose 6-phosphate (oxidative stage)
Step 1 of 3: glucose-6-phosphate dehydrogenase (NADP(+)) (EC 1.1.1.49); glucose-6-phosphate dehydrogenase [NAD(P)(+)] (EC 1.1.1.363). Genes: zwf (UCYN_11980, D3EQW6)
  D-glucose 6-phosphate + NADP(+) = 6-phospho-D-glucono-1,5-lactone + NADPH + H(+) [RHEA:15841]
Step 3 of 3: phosphogluconate dehydrogenase (NADP(+)-dependent, decarboxylating) (EC 1.1.1.44). Genes: UCYN_06970 (D3EPJ3)
  6-phospho-D-gluconate + NADP(+) = D-ribulose 5-phosphate + CO2 + NADPH [RHEA:10116]

Pathway: pentose phosphate pathway (carbohydrate degradation) in Candidatus Atelocyanobacterium thalassa isolate ALOHA.
